Organism: Steccherinum ochraceum. Proteins placed by automatic annotation (unreviewed entries).

Member: glycine hydroxymethyltransferase (EC 2.1.2.1). Genes: SHM2 (EIP91_002975, A0A4R0RB24)
  (6R)-5,10-methylene-5,6,7,8-tetrahydrofolate + glycine + H2O = (6S)-5,6,7,8-tetrahydrofolate + L-serine [RHEA:15481]
Other members. Genes: ADE3 (EIP91_009917, A0A4R0R143), EIP91_011777 (A0A4R0RKC0), EIP91_000822 (A0A4R0RSQ9)

Pathway: tetrahydrofolate interconversion (one-carbon metabolism) in Steccherinum ochraceum.
